coniferin metabolism

Organism: Arabidopsis halleri
Source: AhalleriCyc enzyme list, placed on PMN pathways by enzyme name (computationally predicted pathway/genome database)

Steps:
1. UDP-α-D-glucose + coniferyl alcohol => H+ + coniferin + UDP (EC 2.4.1.111; 2.4.1.111-RXN)
   enzyme: coniferyl alcohol glucosyltransferase, encoded by Ah8G34940
   follows step 2
2. H2O + coniferin => coniferyl alcohol + D-glucopyranose (EC 3.2.1.126; CONIFERIN-BETA-GLUCOSIDASE-RXN)
   no enzyme is linked to this step in the database

Genes (1): Ah8G34940

Identifier: PWY-116
Pathway class: Lignin Biosynthesis; Phenylpropanoid Derivative Degradation
Evidence in the reference record: experimental
References: PMID 11042211, 10973093, 5593877, 4731963, 11430981, 15907484, 11960740, 14503002, 10430877, 14709025, 15986215, 7765617, 7724669, 10412914, 27355, 10853, 6210530, 15144378

Summary (from the reference record of this pathway):
General background: Glucosyltransferases as one subclass of glycosyltransferases are involved in the glucosylation of a broad variety of secondary plant metabolites, amongst them monolignols involved in the metabolic sequence of lignin biosynthesis. Modifying enzymes such as the multigene family of glucosyltransferases contribute to the plasticity of metabolism where corresponding products are either involved in a particular biosynthetic route or may act as gateways into different metabolic pathways [PMID 11042211] [PMID 10973093]. The presence and significance to lignification of glucosylated cinnamyl alcohols in the cambium of woody plants were emphasized several decades ago by Freudenberg [PMID 5593877]. Although glucosyltransferases in general may cover a broad substrate spectrum it has been demonstrated that certain glucosyltransferases exhibit a rather strict specificity towards their substrates [PMID 4731963] [PMID 11430981] [PMID 15907484]. Extensive research has revised the view about how the metabolic sequence for lignin formation proceeds in plants. It appears that the interconversion of lignin precursors may occur at varied points along the lignification pathway, along a preferred metabolic route, but most probably not at the phenylpropanoid acid stage [PMID 11960740] [PMID 14503002]. Furthermore, the ratio of guaiacyl to syringyl units can be modified at the level of CoA esters, cinnamyl aldehydes [PMID 10430877], cinnamyl alcohols [PMID 14709025] and monolignol glucosides. However, it is still a matter of debate whether and to what extent monomeric alcohol and aldehyde glucosides are involved in the in vivo lignin biosynthesis [PMID 11430981] [PMID 15986215] and more research is needed to address this issue. The CAGT activity obtained from seasonal harvests of cambium and developing xylem appeared synchronously with resumption of cambial cell-division activity and is, as its product coniferin, completely undetectable in dormant tissues. This link between cambial and enzymatic activity still remains to be demonstrated for the enzymatic counterpart of this pathway, the coniferin specific β-glucosidase [PMID 7765617] [PMID 7724669] [PMID 10412914] which liberates the aglycones and makes them available for the final assembly of lignin. The turnover of coniferin in pine seedlings has been measured with a half life in the order of 60 to 120 hr, but a quantitative correlation between coniferin turnover and lignification could not be established [PMID 27355]. Coniferin accumulation appears to be under hormonal control. The metabolization of exogenous coniferin in dependence on hormone supplements has been demonstrated in cell cultures of Pinus strobus cambium. A combination of auxin-cytokinin in the media quickly abolished exogenous applied coniferin whereas the control experiment (auxin and cytokinin alone) had no such effect. It was discussed that a defined ratio of auxin to cytokinin promotes coniferin hydrolysis as demonstrated in various plant tissues and that the varying ratio of this plant hormones throughout the cambial region may be the regulative principle for the observed spatial and temporal phenomenon of accumulation or disappearance of coniferin. Proof for the significance of exogenous and endogenous signals on the biosynthesis of phenylpropanoids and their derivatives is also the recently published accumulation of coniferin and syringin upon light induction in roots of Arabidopsis thaliana [PMID 15144378]. The reported coniferin accumulation is the result of a high-irradiance response (HIR) demonstrating the involvement of primary photoreceptors such as phytochrome and cryptochrome. About the pathway: The most prominent monolignol glucoside accumulating in a variety of plants is the 4-O-β-D-glucopyranoside of trans-coniferyl alcohol, i.e. coniferin. The enzyme catalyzing the formation of coniferin has been purified from different plant sources [PMID 10853] and appears to be most active in developing xylem of gymnosperms [PMID 6210530] [PMID 11430981]. The UDPG:coniferyl alcohol glucosyltransferase (CAGT) also glucosylates sinapyl alcohol with high efficiency in pine cambium and cell cultures of Forsythia and Rosa spec. [PMID 10853]. In addition, coniferyl and sinapyl aldehydes have been converted with comparable catalytic efficiency [PMID 6210530] [PMID 11430981] [PMID 10853] (monolignol glucosides biosynthesis). The coniferin specific β-glucosidase (and isomers thereof) was isolated from the differentiating xylem of pines and characterized with regard to biochemical and molecular features [PMID 7765617] [PMID 7724669] [PMID 10412914]. The β-glucosidase specifically acts on coniferin and syringin and has been shown to be exclusively localized to the differentiating xylem [PMID 7724669] supporting a potential role of the enzyme in the lignification process. The in vitro finding that coniferylaldehyde glucoside can be enzymatically derive from coniferin and that the aldehyde glucoside can be deglucosylated to yield coniferylaldehyde suggest an alternative pathway for coniferin to enter the monolignol biosynthetic route [PMID 15986215].
